A KEGG organism pathway
Organism: Spinacia oleracea (spinach) (Eukaryotes > Plants > Eudicots > Goosefoot family)
The steps and any description are KEGG's general ones. This genome's genes are matched to them by orthology.

## Reaction sequence 1
1. 1-Phosphatidyl-D-myo-inositol => (GlcNAc)1 (Ino-P)1. UDP-N-acetyl-D-glucosamine + 1-Phosphatidyl-D-myo-inositol <=> UDP + G00143 (R05916, EC 2.4.1.198). Catalysed by phosphatidylinositol N-acetylglucosaminyltransferase subunit A: 110787433; phosphatidylinositol N-acetylglucosaminyltransferase subunit H: 110775245; phosphatidylinositol N-acetylglucosaminyltransferase subunit C: 110790163; phosphatidylinositol N-acetylglucosaminyltransferase subunit Q: 110777970; phosphatidylinositol N-acetylglucosaminyltransferase subunit P: 110774660; dolichol phosphate-mannose biosynthesis regulatory protein: 110790760.
2. (GlcNAc)1 (Ino-P)1 => (GlcN)1 (Ino-P)1. G00143 + H2O <=> G00144 + Acetate (R05917, EC 3.5.1.89). Catalysed by N-acetylglucosaminylphosphatidylinositol deacetylase: 110801269.
3. (GlcN)1 (Ino-P)1 => (GlcN)1 (Ino(acyl)-P)1. G00144 + Palmitoyl-CoA <=> G00145 + CoA (R05918, EC 2.3.-.-). Catalysed by glucosaminylphosphatidylinositol acyltransferase: 110791962.
4. (GlcN)1 (Ino(acyl)-P)1 => (GlcN)1 (Ino(acyl)-P)1 (Man)1. Dolichyl phosphate D-mannose + G00145 <=> Dolichyl phosphate + G00146 (R05919, EC 2.4.1.-). Catalysed by GPI mannosyltransferase 1 subunit M: 110796893; GPI mannosyltransferase 1 subunit X: 110798524.
5. (GlcN)1 (Ino(acyl)-P)1 (Man)1 <=> (GlcN)1 (Ino(acyl)-P)1 (Man)2. G00146 + Dolichyl phosphate D-mannose <=> G13128 + Dolichyl phosphate (R12350, EC 2.4.1.-). Catalysed by GPI mannosyltransferase 2: 110797351.
6. (GlcN)1 (Ino(acyl)-P)1 (Man)2 <=> (GlcN)1 (Ino(acyl)-P)1 (Man)2 (EtN)1 (P)1. G13128 + Phosphatidylethanolamine <=> G00148 + 1,2-Diacyl-sn-glycerol (R12351, EC 2.7.-.-). Catalysed by GPI ethanolamine phosphate transferase 1: 110796676.
7. (GlcN)1 (Ino(acyl)-P)1 (Man)2 (EtN)1 (P)1 => (GlcN)1 (Ino(acyl)-P)1 (Man)3 (EtN)1 (P)1. Dolichyl phosphate D-mannose + G00148 <=> Dolichyl phosphate + G00149 (R05922, EC 2.4.1.-). Catalysed by GPI mannosyltransferase 3: 110790969.
8. (GlcN)1 (Ino(acyl)-P)1 (Man)3 (EtN)1 (P)1 => (GlcN)1 (Ino(acyl)-P)1 (Man)3 (EtN)2 (P)2. Phosphatidylethanolamine + G00149 <=> 1,2-Diacyl-sn-glycerol + G13044 (R08107, EC 2.7.-.-). Catalysed by GPI ethanolamine phosphate transferase 2/3 subunit F: 110775015; GPI ethanolamine phosphate transferase 3 subunit O: 110778258.
9. (GlcN)1 (Ino(acyl)-P)1 (Man)3 (EtN)2 (P)2 => (GlcN)1 (Ino(acyl)-P)1 (Man)3 (EtN)3 (P)3. Phosphatidylethanolamine + G13044 <=> 1,2-Diacyl-sn-glycerol + G13152 (R12702, EC 2.7.-.-). Catalysed by GPI ethanolamine phosphate transferase 2/3 subunit F: 110775015; ethanolamine phosphate transferase 2 subunit G: 110781121.

## Reaction sequence 2 (genes listed for only part of it)
1. C22970 => C22971. C22970 + H2O <=> C22971 + Hexadecanoic acid (R13398, EC 3.-.-.-). Catalysed by GPI inositol-deacylase: 110803490.
2. C22971 => C22963. C22971 + H2O <=> C22963 + Ethanolamine phosphate (R13399, EC 3.1.-.-). Catalysed by ethanolamine phosphate phosphodiesterase: 110787180, 110796160.
3. C22963 => C22964. C22963 + H2O <=> C22964 + Unsaturated fatty acid (R13394, EC 3.1.1.-). Catalysed by post-GPI attachment to proteins factor 3: 110779028, 110781176, 110782460, 110785166, 110800961.
4. C22964 => C22965. Reaction R13396. No gene is listed for this step.

## Further reactions
(GlcN)1 (Ino(acyl)-P)1 (Man)4 (EtN)1 (P)1 + Phosphatidylethanolamine => (GlcN)1 (Ino(acyl)-P)1 (Man)4 (EtN)2 (P)2. Phosphatidylethanolamine + G00140 <=> 1,2-Diacyl-sn-glycerol + G00141 (R05923, EC 2.7.-.-). Catalysed by GPI ethanolamine phosphate transferase 2/3 subunit F: 110775015; GPI ethanolamine phosphate transferase 3 subunit O: 110778258.
(GlcN)1 (Ino(acyl)-P)1 (Man)4 (EtN)2 (P)2 + Phosphatidylethanolamine => (GlcN)1 (Ino(acyl)-P)1 (Man)4 (EtN)3 (P)3. Phosphatidylethanolamine + G00141 <=> 1,2-Diacyl-sn-glycerol + G00151 (R05924, EC 2.7.-.-). Catalysed by GPI ethanolamine phosphate transferase 2/3 subunit F: 110775015; ethanolamine phosphate transferase 2 subunit G: 110781121.
C22972 => Hexadecanoic acid + C22966. C22972 + H2O <=> C22966 + Hexadecanoic acid (R12687, EC 3.-.-.-). Catalysed by GPI inositol-deacylase: 110803490.
C22966 => C22967. C22966 + H2O <=> C22967 + Unsaturated fatty acid (R13395, EC 3.1.1.-). Catalysed by post-GPI attachment to proteins factor 3: 110779028, 110781176, 110782460, 110785166, 110800961.
Cerotoyl-CoA + C22967 => C22968. C22967 + Cerotoyl-CoA <=> C22968 + CoA (R13397). Catalysed by membrane-bound O-acyltransferase GUP1_2: 110802529.

## Other genes on the map
110783719: GPI-anchor transamidase subunit K [K05290]
110802097: GPI-anchor transamidase subunit U [K05293]
110802887: GPI-anchor transamidase subunit GAA1 [K05289]
110803553: GPI-anchor transamidase subunit S [K05291]
110803604: GPI-anchor transamidase subunit T [K05292]

## Compounds on the reference map, across all species
Palmitoyl-CoA; Hexadecanoic acid; Ethanolamine phosphate; Phosphatidylethanolamine; Stearoyl-CoA; 1-Phosphatidyl-D-myo-inositol; Cerotoyl-CoA; C22963; C22964; C22965; C22966; C22967; C22968; C22970; C22971; C22972; (GlcN)1 (Ino(acyl)-P)1 (Man)4 (EtN)1 (P)1; (GlcN)1 (Ino(acyl)-P)1 (Man)4 (EtN)2 (P)2; (GlcN)1 (Ino(acyl)-P)1 (Man)4 (EtN)3 (P)3 (protein)1; (GlcNAc)1 (Ino-P)1; (GlcN)1 (Ino-P)1; (GlcN)1 (Ino(acyl)-P)1; (GlcN)1 (Ino(acyl)-P)1 (Man)1; (GlcN)1 (Ino(acyl)-P)1 (Man)2 (EtN)1 (P)1; (GlcN)1 (Ino(acyl)-P)1 (Man)3 (EtN)1 (P)1; (GlcN)1 (Ino(acyl)-P)1 (Man)4 (EtN)3 (P)3; UDP-N-acetyl-D-glucosamine; Dolichyl phosphate D-mannose; 6-(alpha-D-glucosaminyl)-1D-myo-inositol; (GlcN)1 (Ino(acyl)-P)1 (Man)3 (EtN)2 (P)2; (GlcN)1 (Man)3 (EtN)2 (P)2 (protein)1 (Ino-P)1; (GlcN)1 (Ino(acyl)-P)1 (Man)2; (GlcN)1 (Ino(acyl)-P)1 (Man)3 (EtN)3 (P)3 (protein)1; (GlcN)1 (Man)3 (EtN)3 (P)3 (protein)1 (Ino-P)1; (GlcN)1 (Ino(acyl)-P)1 (Man)3 (EtN)3 (P)3; (GalNAc)1 (GlcN)1 (Man)3 (EtN)2 (P)2 (protein)1 (Ino-P)1; (Gal)1 (GalNAc)1 (GlcN)1 (Man)3 (EtN)2 (P)2 (protein)1 (Ino-P)1; (Gal)1 (GalNAc)1 (GlcN)1 (Man)3 (Neu5Ac)1 (EtN)2 (P)2 (protein)1 (Ino-P)1; (GlcN)1 (Man)4 (EtN)3 (P)3 (protein)1 (Ino-P)1; (GlcN)1 (Man)4 (EtN)3 (P)3 (protein)1 (Cer)1 (Ino-P)1; (GlcN)1 (Man)4 (EtN)2 (P)2 (protein)1 (Cer)1 (Ino-P)1; (GlcN)1 (Man)4 (EtN)1 (P)1 (protein)1 (Cer)1 (Ino-P)1; (GlcN)1 (Man)5 (EtN)1 (P)1 (protein)1 (Cer)1 (Ino-P)1; (GlcN)1 (Man)4 (EtN)2 (P)2 (protein)1 (Ino-P)1; (GlcN)1 (Man)4 (EtN)1 (P)1 (protein)1 (Ino-P)1

The pathway described above: Glycosylphosphatidylinositol (GPI)-anchor biosynthesis - Spinacia oleracea (spinach)
KEGG pathway soe00563
Class: Metabolism > Glycan biosynthesis and metabolism

Cell surface proteins can be attached to the cell membrane via the glycolipid structure called glycosylphosphatidylinositol (GPI) anchor. Hundreds of GPI-anchored proteins have been identified in many eukaryotes ranging from protozoa and fungi to mammals. All protein-linked GPI anchors share a common core structure, characterized by the substructure Man (a1-4) GlcN (a1-6) myo-inositol-1P-lipid. Biosynthesis of GPI anchors proceeds in three stages: (i) preassembly of a GPI precursor in the ER membrane, (ii) attachment of the GPI to the C-terminus of a newly synthesized protein in the lumen of the ER, and (iii) lipid remodeling and/or carbohydrate side-chain modifications in the ER and the Golgi. Defects of GPI anchor biosynthesis gene result in a genetic disorder, paroxysmal nocturnal hemoglobinuria.

## Related pathways
N-Glycan biosynthesis; Glycerophospholipid metabolism
